Pyridoxine 5'-phosphate biosynthesis in Lichenicola cladoniae

Class: Cofactor biosynthesis. Proteins placed by automatic annotation (unreviewed entries).

Sub-pathway: pyridoxine 5'-phosphate from D-erythrose 4-phosphate
Step 4 of 5: 4-hydroxythreonine-4-phosphate dehydrogenase (EC 1.1.1.262). Genes: pdxA (HN018_02675, A0A6M8HL76)
  4-(phosphooxy)-L-threonine + NAD(+) = 3-amino-2-oxopropyl phosphate + CO2 + NADH [RHEA:32275]
Step 5 of 5: pyridoxine 5'-phosphate synthase (EC 2.6.99.2). Genes: pdxJ (HN018_02680, A0A6M8HL77)
  3-amino-2-oxopropyl phosphate + 1-deoxy-D-xylulose 5-phosphate = pyridoxine 5'-phosphate + phosphate + 2 H2O + H(+) [RHEA:15265]
